Pathway: Starch and sucrose metabolism - Nocardioides coralli
KEGG pathway ncq00500
Organism: Nocardioides coralli (Prokaryotes > Bacteria > Actinomycetota > Nocardioides)
Projected from a reference pathway through KEGG orthologs, so not all of it need apply to this organism.
Class: Metabolism > Carbohydrate metabolism

[Trehalose biosynthesis, D-glucose-1P => trehalose (module M00565, partly present)]
1) D-Glucose 1-phosphate => ADP-glucose. ATP + D-Glucose 1-phosphate <=> Diphosphate + ADP-glucose (R00948, EC 2.7.7.27). Catalysed by glucose-1-phosphate adenylyltransferase: glgC (K6T13_03395), K6T13_06755.
2) ADP-glucose => Amylose. Reaction R02421. No gene is listed for this step.
3) Amylose <=> Starch (R02110, EC 2.4.1.18). Catalysed by 1,4-alpha-glucan branching enzyme: glgB (K6T13_06020).
4) Starch => Maltodextrin. Starch + n H2O <=> (n+1) Maltodextrin (R11261, EC 3.2.1.68). Catalysed by isoamylase: glgX (K6T13_00910), glgX (K6T13_06045).
5) Maltodextrin <=> 1-alpha-D-[(1->4)-alpha-D-Glucosyl](n-1)-alpha-D-glucopyranoside. Reaction R01824. No gene is listed for this step.
6) 1-alpha-D-[(1->4)-alpha-D-Glucosyl](n-1)-alpha-D-glucopyranoside => alpha,alpha-Trehalose. 1-alpha-D-[(1->4)-alpha-D-Glucosyl](n-1)-alpha-D-glucopyranoside + H2O <=> alpha,alpha-Trehalose + Maltodextrin (R11256, EC 3.2.1.141). Catalysed by maltooligosyltrehalose trehalohydrolase: treZ (K6T13_00900).

[Glycogen degradation, glycogen => glucose-6P (module M00855, partly present)]
1) Starch => D-Glucose 1-phosphate. Starch + Orthophosphate <=> Amylose + D-Glucose 1-phosphate (R02111, EC 2.4.1.1). Catalysed by glycogen phosphorylase: glgP (K6T13_06040); 4-alpha-glucanotransferase: malQ (K6T13_14855).
2) D-Glucose 1-phosphate <=> D-Glucose 6-phosphate (R08639, EC 5.4.2.2). Catalysed by phosphoglucomutase: pgm (K6T13_16160).

[Further reactions]
D-Glucose 1-phosphate => UDP-glucose. UTP + D-Glucose 1-phosphate <=> Diphosphate + UDP-glucose (R00289, EC 2.7.7.9). Catalysed by UTP--glucose-1-phosphate uridylyltransferase: K6T13_02515.
D-Glucose => D-Glucose 6-phosphate. ATP + D-Glucose <=> ADP + D-Glucose 6-phosphate (R00299, EC 2.7.1.2). Catalysed by glucokinase: K6T13_10905, K6T13_10910, K6T13_14130.
D-Glucose 6-phosphate <=> D-Fructose 6-phosphate (R00771, EC 5.3.1.9). Catalysed by glucose-6-phosphate isomerase: pgi (K6T13_08570).
UDP-glucose + D-Glucose 6-phosphate => alpha,alpha'-Trehalose 6-phosphate. UDP-glucose + alpha-D-Glucose 6-phosphate <=> UDP + alpha,alpha'-Trehalose 6-phosphate (R02737, EC 2.4.1.15). Catalysed by trehalose 6-phosphate synthase: K6T13_14795.
alpha,alpha'-Trehalose 6-phosphate => alpha,alpha-Trehalose. alpha,alpha'-Trehalose 6-phosphate + H2O <=> alpha,alpha-Trehalose + Orthophosphate (R02778, EC 3.1.3.12). Catalysed by trehalose 6-phosphate phosphatase: otsB (K6T13_14775).
D-Glucose 1-phosphate + ADP-glucose => alpha-Maltose 1-phosphate. ADP-glucose + D-Glucose 1-phosphate <=> ADP + alpha-Maltose 1-phosphate (R11530, EC 2.4.1.342). Catalysed by alpha-maltose-1-phosphate synthase: glgA (K6T13_03390).
alpha-Maltose 1-phosphate => Amylose. alpha-Maltose 1-phosphate + Amylose(n) <=> Orthophosphate + Amylose(n+2) (R09994, EC 2.4.99.16). Catalysed by starch synthase (maltosyl-transferring): K6T13_06035.
Cellobiose => D-Glucose. Cellobiose + H2O <=> 2 D-Glucose (R00306, EC 3.2.1.21). Catalysed by beta-glucosidase: K6T13_07290; beta-glucosidase: K6T13_13760, K6T13_16705.
Cellodextrin => Cellobiose + D-Glucose. Cellodextrin + (n-2) H2O <=> (n-2) D-Glucose + Cellobiose (R02887, EC 3.2.1.21). Catalysed by beta-glucosidase: K6T13_07290; beta-glucosidase: K6T13_13760, K6T13_16705.
Starch <=> Dextrin + Maltose (R02112, EC 3.2.1.1). Catalysed by maltose alpha-D-glucosyltransferase / alpha-amylase: treS (K6T13_06030).
Maltose => D-Glucose. Maltose + H2O <=> 2 D-Glucose (R00028, EC 3.2.1.20). Catalysed by alpha-glucosidase: K6T13_02425.
Maltose <=> alpha,alpha-Trehalose (R01557, EC 5.4.99.16). Catalysed by maltose alpha-D-glucosyltransferase / alpha-amylase: treS.
Maltose => D-Glucose + Amylose. Amylose + n D-Glucose <=> n Maltose (R05196, EC 2.4.1.25). Catalysed by 4-alpha-glucanotransferase: malQ.
Maltose => alpha-Maltose 1-phosphate. ATP + Maltose <=> ADP + alpha-Maltose 1-phosphate (R09945, EC 2.7.1.175). Catalysed by maltokinase: K6T13_06025.
Maltodextrin => Maltose. Maltodextrin + H2O <=> Maltose (R11262, EC 3.2.1.1). Catalysed by maltose alpha-D-glucosyltransferase / alpha-amylase: treS.
Sucrose => D-Glucose + D-Fructose. Sucrose + H2O <=> D-Fructose + D-Glucose (R00801, EC 3.2.1.20). Catalysed by alpha-glucosidase: K6T13_02425.
D-Fructose => D-Fructose 6-phosphate. ATP + D-Fructose <=> ADP + D-Fructose 6-phosphate (R00760, EC 2.7.1.4). Catalysed by fructokinase: K6T13_14240.
Sucrose => D-Fructose + Amylose. Sucrose + Amylose <=> D-Fructose + Amylose (R01823, EC 2.4.1.4). Catalysed by amylosucrase: K6T13_08465.
beta-D-Glucoside => D-Glucose. beta-D-Glucoside + H2O <=> D-Glucose + ROH (R03527, EC 3.2.1.21). Catalysed by beta-glucosidase: K6T13_07290; beta-glucosidase: K6T13_13760, K6T13_16705.
